EMBL GEMs Calditerrivibrio nitroreducens DSM 19672: Nucleotide Metabolism
Organism: Calditerrivibrio nitroreducens DSM 19672
4 reactions and 4 genes.
The model file names no subsystems; reactions are grouped by the subsystem or pathway that their identifiers have in BiGG, VMH, KEGG or MetaCyc, so a group may be only a fragment of its pathway.

- AMP + Inorganic triphosphate <=> ADP + Diphosphate in the cytosol. Adenylate kinase (Inorganic triphosphate) (EC 2.7.4.3), encoded by WP_013451606.1.
- CMP + H+ + H2O => Ammonium + UMP in the cytosol. CMP deaminase (EC 3.5.4.12), encoded by WP_013450716.1.
- ATP + Ammonium + UTP => ADP + CTP + 2 H+ + Phosphate in the cytosol. CTP synthase  NH3 (EC 6.3.4.2), encoded by WP_013451556.1.
- H+ + H2O + 5-Methylcytosine <=> Ammonium + Thymine in the cytosol. 5-Methylcytosine aminohydrolase (EC 3.5.4.1), encoded by WP_013451373.1.